Organism: Tripterygium wilfordii
Source: MapMan bin assignment (PLAZA 5.0)

Genes assigned to this bin (4):
TWI09G0349, TWI09G1209, TWI34G0344, TWI53G0967

MapMan bin: RNA biosynthesis > RNA polymerase II-dependent transcription > transcription co-activation > TFIId complex > TATA-box-binding component
Identifier: 15.3.4.2.1
Parent bin: RNA biosynthesis > RNA polymerase II-dependent transcription > transcription co-activation > TFIId complex
